Ligand: TENM3
Organism: Gallus gallus

Receptors in cell-cell communication lists:
ADGRL2: listed by ConnectomeDB2025; inferred from the human pair; PMID 30477585